DTTP biosynthesis in Nocardioides scoriae

Class: Pyrimidine metabolism. Proteins placed by automatic annotation (unreviewed entries).

Member: thymidylate synthase (EC 2.1.1.45). Genes: thyA (SAMN04488570_0037, A0A1H1L4H7)
  dUMP + (6R)-5,10-methylene-5,6,7,8-tetrahydrofolate = 7,8-dihydrofolate + dTMP [RHEA:12104]
